evm.TU.supercontig_139.43 targets
Carica papaya, PlantRegMap

Method: promoter motif matches that lie in conserved elements or pass the FunTFBS conservation filter

Targets with a functional binding site (FunTFBS) (2):
evm.TU.supercontig_10.163 evm.TU.supercontig_21.128

Targets with a motif in a conserved element (33):
evm.TU.supercontig_104.7, evm.TU.supercontig_13.126, evm.TU.supercontig_13.127, evm.TU.supercontig_130.30, evm.TU.supercontig_130.38, evm.TU.supercontig_14.250, evm.TU.supercontig_157.44, evm.TU.supercontig_165.10, evm.TU.supercontig_165.17, evm.TU.supercontig_177.4, evm.TU.supercontig_20.151, evm.TU.supercontig_23.12, evm.TU.supercontig_23.172, evm.TU.supercontig_29.111, evm.TU.supercontig_3.242, evm.TU.supercontig_3.243, evm.TU.supercontig_36.93, evm.TU.supercontig_365.2, evm.TU.supercontig_42.11, evm.TU.supercontig_46.116, evm.TU.supercontig_5.290, evm.TU.supercontig_51.128, evm.TU.supercontig_53.57, evm.TU.supercontig_54.45, evm.TU.supercontig_55.36,
evm.TU.supercontig_65.68, evm.TU.supercontig_65.86, evm.TU.supercontig_738.2, evm.TU.supercontig_75.76, evm.TU.supercontig_9.198, evm.TU.supercontig_9.374, evm.TU.supercontig_98.69, gevm.TU.contig_26340.2
